L-methionine biosynthesis via de novo pathway in Kyrpidia spormannii

Class: Amino-acid biosynthesis. Proteins placed by automatic annotation (unreviewed entries).

Sub-pathway: L-homoserine from L-aspartate
Step 1 of 3: aspartate kinase (EC 2.7.2.4). Genes: lysCA (COOX1_1109, A0A2K8N4K3), CVV65_08595 (A0A2K8N6P7)
  L-aspartate + ATP = 4-phospho-L-aspartate + ADP [RHEA:23776]
Step 2 of 3: aspartate-semialdehyde dehydrogenase (EC 1.2.1.11). Genes: asd (CVV65_08600, A0A2K8N6L7)
  L-aspartate 4-semialdehyde + phosphate + NADP(+) = 4-phospho-L-aspartate + NADPH + H(+) [RHEA:24284]
Step 3 of 3: homoserine dehydrogenase (EC 1.1.1.3). Genes: CVV65_11500 (A0A2K8N8N3)
  L-homoserine + NADP(+) = L-aspartate 4-semialdehyde + NADPH + H(+) [RHEA:15761]

Sub-pathway: L-methionine from L-homocysteine (MetH route)
Step 1 of 1: methionine synthase (EC 2.1.1.13). Genes: metH (CVV65_03145, A0A2K8N666)
  (6S)-5-methyl-5,6,7,8-tetrahydrofolate + L-homocysteine = (6S)-5,6,7,8-tetrahydrofolate + L-methionine [RHEA:11172]

Sub-pathway: O-acetyl-L-homoserine from L-homoserine
Step 1 of 1: homoserine O-acetyltransferase (EC 2.3.1.31). Genes: metXA (CVV65_04620, A0A2K8N4G0)
  L-homoserine + acetyl-CoA = O-acetyl-L-homoserine + CoA [RHEA:13701]
